Pathway: Efferocytosis - Diachasma alloeum
KEGG pathway dam04148
Organism: Diachasma alloeum (Eukaryotes > Animals > Insects > Hymenoptera)
Projected from a reference pathway through KEGG orthologs, so not all of it need apply to this organism.
Class: Cellular Processes > Transport and catabolism

[Interactions and regulation (reference wiring, genes placed by orthology)]
  107039872 [ANO4] changes state to Phosphatidylserine.
  107039074 [XKR4_6_7] changes state to Phosphatidylserine.
  ATP8A/107047846 [ATP11] binds CDC50.
  ATP8A/107047846 [ATP11] changes state to Phosphatidylserine.
  drpr binds 107040350 [GULP1].
  107040350 [GULP1] activates Rac1/Mtl/107043459 [RAC1].
  Dsor1 phosphorylates rl.
  rl indirectly induces expression of SERCA.
  SERCA indirectly inhibits CaMKII.
  CaMKII phosphorylates 107043062 [P38].
  Crk activates mbc by binding.
  mbc activates Rac1/Mtl/107043459 [RAC1].
  Ced-12 binds mbc.
  Rab5 binds Vps8 group (Vps8, Vps11, Vps16A, dor, car).
  Mkp3 inhibits rl.
  NAD+ activates Sirt1.
  Sirt1 activates exd.
  Vps11 group (Vps11, Vps16A, dor, car, Vps39, lt) binds Rab7.

[Genes]
  107043794: caspase-1 [K04397; EC 3.4.22.60]
  Sk2 (107035491): sphingosine kinase 2 isoform X1 [K04718; EC 2.7.1.91]
  iPLA2-VIA (107045182): 85/88 kDa calcium-independent phospholipase A2 [K16343; EC 3.1.1.4]
  Tace (107041094): ADAM 17-like protease [K06059; EC 3.4.24.86]
  kuz (107035459): disintegrin and metalloproteinase domain-containing protein 10 isoform X1 [K06704; EC 3.4.24.81]
  107038309: disintegrin and metalloproteinase domain-containing protein 10 [K06704; EC 3.4.24.81]
  107040618: disintegrin and metalloproteinase domain-containing protein 10 isoform X1 [K06704; EC 3.4.24.81]
  sima (107036030): hypoxia-inducible factor 1-alpha isoform X1 [K08268]
  tgo (107038286): aryl hydrocarbon receptor nuclear translocator homolog isoform X1 [K09097]
  rl (107037552): mitogen-activated protein kinase 1 [K04371; EC 2.7.11.24]
  Dsor1 (107046891): dual specificity mitogen-activated protein kinase kinase dSOR1 isoform X1 [K04368; EC 2.7.12.2]
  CrebB (107044030): cyclic AMP-responsive element-binding protein 1 isoform X1 [K05870]
  SERCA (107037417): calcium-transporting ATPase sarcoplasmic/endoplasmic reticulum type isoform X1 [K05853; EC 7.2.2.10]
  CaMKII (107042725): calcium/calmodulin-dependent protein kinase type II alpha chain isoform X1 [K04515; EC 2.7.11.17]
  107043062: mitogen-activated protein kinase p38b isoform X1 [K04441; EC 2.7.11.24]
  Mkp3 (107039853): dual specificity protein phosphatase Mpk3 [K04459; EC 3.1.3.16, 3.1.3.48]
  107039872: anoctamin-5 [K19499]
  107039074: XK-related protein 6 isoform X1 [K26811]
  ATP8A (107044989): probable phospholipid-transporting ATPase IA isoform X1 [K14802; EC 7.6.2.1]
  107047846: probable phospholipid-transporting ATPase IF isoform X1 [K26934; EC 7.6.2.1]
  CDC50 (107035467): cell cycle control protein 50A [K26935]
  Fak (107038591): focal adhesion kinase 1 isoform X1 [K05725; EC 2.7.10.2]
  Crk (107039881): adapter molecule Crk [K04438]
  Ced-12 (107042293): engulfment and cell motility protein 1 [K12366]
  mbc (107038669): dedicator of cytokinesis protein 1 isoform X1 [K13708]
  107043459: ras-like GTP-binding protein RhoL isoform X1 [K04392]
  Rac1 (107036483): ras-related protein Rac1 [K04392]
  Mtl (107040523): ras-related C3 botulinum toxin substrate 1 [K04392]
  Calr (107041638): calreticulin isoform X1 [K08057]
  drpr (107046659): protein draper isoform X1 [K24068]
  107040350: PTB domain-containing engulfment adapter protein 1 [K23285]
  Rab5 (107048280): ras-related protein Rab-5B isoform X1 [K07888]
  Vps8 (107048877): vacuolar protein sorting-associated protein 8 homolog [K20178]
  Vps11 (107039685): vacuolar protein sorting-associated protein 11 homolog [K20179]
  Vps16A (107046330): vacuolar protein sorting-associated protein 16 homolog [K20180]
  dor (107041390): vacuolar protein sorting-associated protein 18 homolog [K20181]
  car (107042576): vacuolar protein sorting-associated protein 33A [K20182]
  Rab14 (107038130): ras-related protein Rab-14 [K07881]
  Vps39 (107036206): vam6/Vps39-like protein [K20183]
  lt (107037533): vacuolar protein sorting-associated protein 41 homolog [K20184]
  Rab7 (107035451): ras-related protein rab7 [K07897; EC 3.6.5.2]
  arg (107047873): arginase, hepatic [K01476; EC 3.5.3.1]
  107038746: ornithine decarboxylase [K01581; EC 4.1.1.17]
  107038809: ornithine decarboxylase [K01581; EC 4.1.1.17]
  whd (107046683): carnitine O-palmitoyltransferase 1, liver isoform isoform X1 [K08765; EC 2.3.1.21]
  RFeSP (107039067): cytochrome b-c1 complex subunit Rieske, mitochondrial [K00411; EC 7.1.1.8]
  107036112: cytochrome b-c1 complex subunit Rieske, mitochondrial [K00411; EC 7.1.1.8]
  Sirt1 (107042741): NAD-dependent histone deacetylase sirtuin-1 [K11411; EC 2.3.1.286]
  exd (107035663): homeobox protein extradenticle isoform X1 [K09355]
  107036198: lipase 3 [K01052; EC 3.1.1.13]
  107043909: lipase 3-like [K01052; EC 3.1.1.13]
  107044826: lipase 3 [K01052; EC 3.1.1.13]
  107046108: lipase member K [K01052; EC 3.1.1.13]
  107046111: lipase 1 [K01052; EC 3.1.1.13]
  107046112: lipase 3 [K01052; EC 3.1.1.13]
  107038165: lipase 1 [K01052; EC 3.1.1.13]
  107038325: lipase 3 isoform X1 [K01052; EC 3.1.1.13]
  107038326: lipase 3 [K01052; EC 3.1.1.13]
  107047691: lipase 3 [K01052; EC 3.1.1.13]
  107047692: lipase 3 [K01052; EC 3.1.1.13]
  107047726: lipase 3 [K01052; EC 3.1.1.13]
  107047793: lipase 3 [K01052; EC 3.1.1.13]
  107039378: lipase 3 [K01052; EC 3.1.1.13]
  107039936: lipase 3 isoform X1 [K01052; EC 3.1.1.13]
  107040076: lipase 3 [K01052; EC 3.1.1.13]
  107042224: group XV phospholipase A2 isoform X1 [K06129; EC 3.1.1.5]
  107039569: solute carrier family 2, facilitated glucose transporter member 1 isoform X1 [K07299]
  Glut1 (107041167): glucose transporter type 1 isoform X1 [K07299]
  107045737: tyrosine-protein phosphatase corkscrew isoform X1 [K07293; EC 3.1.3.48]
